Organism: Zhongshania aliphaticivorans. Proteins placed by automatic annotation (unreviewed entries).

Member: chorismate lyase (EC 4.1.3.40). Genes: ubiC (IHBHHGIJ_02871, A0A5S9PP04)
  chorismate = 4-hydroxybenzoate + pyruvate [RHEA:16505]
Member: 4-hydroxybenzoate polyprenyltransferase (EC 2.5.1.39). Genes: ubiA (IHBHHGIJ_02872, A0A5S9PN69)
  all-trans-octaprenyl diphosphate + 4-hydroxybenzoate = 4-hydroxy-3-(all-trans-octaprenyl)benzoate + diphosphate [RHEA:27782]
Member: 2-methoxy-6-polyprenyl-1,4-benzoquinol methylase (EC 2.1.1.201); demethylmenaquinone methyltransferase (EC 2.1.1.163). Genes: ubiE_1 (IHBHHGIJ_00440, A0A5S9N2U6)
  a 2-methoxy-6-(all-trans-polyprenyl)benzene-1,4-diol + S-adenosyl-L-methionine = a 5-methoxy-2-methyl-3-(all-trans-polyprenyl)benzene-1,4-diol + S-adenosyl-L-homocysteine + H(+) [RHEA:28286]
  a 2-demethylmenaquinol + S-adenosyl-L-methionine = a menaquinol + S-adenosyl-L-homocysteine + H(+) [RHEA:42640]
Member: 4-hydroxy-3-polyprenylbenzoate decarboxylase (EC 4.1.1.98). Genes: ubiD (IHBHHGIJ_03445, A0A5S9PHP0)
  a 4-hydroxy-3-(all-trans-polyprenyl)benzoate + H(+) = a 2-(all-trans-polyprenyl)phenol + CO2 [RHEA:41680]
Member: 3-demethylubiquinol 3-O-methyltransferase (EC 2.1.1.64); 2-polyprenyl-6-hydroxyphenol methylase (EC 2.1.1.222). Genes: ubiG (IHBHHGIJ_01126, A0A5S9MN62)
  a 3-demethylubiquinol + S-adenosyl-L-methionine = a ubiquinol + S-adenosyl-L-homocysteine + H(+) [RHEA:44380]
  a 3-(all-trans-polyprenyl)benzene-1,2-diol + S-adenosyl-L-methionine = a 2-methoxy-6-(all-trans-polyprenyl)phenol + S-adenosyl-L-homocysteine + H(+) [RHEA:31411]
Member: 3-demethoxyubiquinol 3-hydroxylase (EC 1.14.99.60). Genes: coq7 (IHBHHGIJ_00681, A0A5S9N3G8)
  a 5-methoxy-2-methyl-3-(all-trans-polyprenyl)benzene-1,4-diol + AH2 + O2 = a 3-demethylubiquinol + A + H2O [RHEA:50908]
Other members. Genes: ubiI (IHBHHGIJ_00152, A0A5S9MSU7), ubiJ (IHBHHGIJ_00439, A0A5S9MYM9), ubiB_1 (IHBHHGIJ_00438, A0A5S9N5R0), ubiH (IHBHHGIJ_00151, A0A5S9NA11), yqiC (IHBHHGIJ_03465, A0A5S9Q8N5)

Pathway: ubiquinone biosynthesis (cofactor biosynthesis) in Zhongshania aliphaticivorans.
